Histidine biosynthesis in Dysgonomonas HDW5A

Genome GCF_011299555.1 (Bacteroidota); 10 of 11 orthologous groups present.

- PrsA, Phosphoribosylpyrophosphate synthetase (COG0462; EC 2.7.6.1): G7050_RS09595 (WP_166117690.1, 311 aa)
  D-ribose 5-phosphate + ATP = 5-phospho-alpha-D-ribose 1-diphosphate + AMP + H(+)
- HisG, ATP phosphoribosyltransferase (COG0040; EC 2.4.2.17): G7050_RS01160 (WP_166109997.1, 283 aa)
  1-(5-phospho-beta-D-ribosyl)-ATP + diphosphate = 5-phospho-alpha-D-ribose 1-diphosphate + ATP
- HisI2, Phosphoribosyl-ATP pyrophosphohydrolase (COG0140; EC 3.6.1.31): G7050_RS15530 (WP_166117091.1, 198 aa)
  1-(5-phospho-beta-D-ribosyl)-ATP + H2O = 1-(5-phospho-beta-D-ribosyl)-5'-AMP + diphosphate + H(+)
- HisI1, Phosphoribosyl-AMP cyclohydrolase (COG0139; EC 3.5.4.19): G7050_RS15530 (WP_166117091.1, 198 aa)
  1-(5-phospho-beta-D-ribosyl)-5'-AMP + H2O = 1-(5-phospho-beta-D-ribosyl)-5-[(5-phospho-beta-D-ribosylamino)methylideneamino]imidazole-4-carboxamide
- HisA, Phosphoribosylformimino-5-aminoimidazole carboxamide ribonucleotide (ProFAR) isomerase (COG0106; EC 5.3.1.16): G7050_RS15520 (WP_166117087.1, 241 aa)
  1-(5-phospho-beta-D-ribosyl)-5-[(5-phospho-beta-D-ribosylamino)methylideneamino]imidazole-4-carboxamide = 5-[(5-phospho-1-deoxy-D-ribulos-1-ylimino)methylamino]-1-(5-phospho-beta-D-ribosyl)imidazole-4-carboxamide
- HisF, Imidazole glycerol-phosphate, synthase subunit (COG0107; EC 4.3.2.10): G7050_RS15525 (WP_166117089.1, 250 aa)
  5-[(5-phospho-1-deoxy-D-ribulos-1-ylimino)methylamino]-1-(5-phospho-beta-D-ribosyl)imidazole-4-carboxamide + L-glutamine = D-erythro-1-(imidazol-4-yl)glycerol 3-phosphate + 5-amino-1-(5-phospho-beta-D-ribosyl)imidazole-4-carboxamide + L-glutamate + H(+)
- HisH, Imidazole glycerol-phosphate synthase, glutamine amidotransferase subunit (COG0118; EC 4.3.2.10): G7050_RS15515 (WP_166117085.1, 196 aa)
  5-[(5-phospho-1-deoxy-D-ribulos-1-ylimino)methylamino]-1-(5-phospho-beta-D-ribosyl)imidazole-4-carboxamide + L-glutamine = D-erythro-1-(imidazol-4-yl)glycerol 3-phosphate + 5-amino-1-(5-phospho-beta-D-ribosyl)imidazole-4-carboxamide + L-glutamate + H(+)
- HisB2, Imidazole glycerol-phosphate dehydratase (COG0131; EC 4.2.1.19): G7050_RS01205 (WP_166110021.1, 371 aa)
  D-erythro-1-(imidazol-4-yl)glycerol 3-phosphate = 3-(imidazol-4-yl)-2-oxopropyl phosphate + H2O
- HisB1/GmhB, Histidinol phosphatase, HAD superfamily (COG0241; EC 3.1.3.15): G7050_RS01205 (WP_166110021.1, 371 aa)
  L-histidinol phosphate + H2O = L-histidinol + phosphate
- HisD, Histidinol dehydrogenase (COG0141; EC 1.1.1.23): G7050_RS01175 (WP_166110006.1, 424 aa)
  L-histidinol + 2 NAD(+) + H2O = L-histidine + 2 NADH + 3 H(+)
Not found in this genome: HIS2 (COG1387)
